Lipoprotein biosynthesis (diacylglyceryl transfer) in Hassallia byssoidea VB512170

Class: Protein modification. Proteins placed by automatic annotation (unreviewed entries).

Member: phosphatidylglycerol--prolipoprotein diacylglyceryl transferase (EC 2.5.1.145). Genes: lgt (PI95_011910, A0A846H9H7)
  L-cysteinyl-[prolipoprotein] + a 1,2-diacyl-sn-glycero-3-phospho-(1'-sn-glycerol) = an S-1,2-diacyl-sn-glyceryl-L-cysteinyl-[prolipoprotein] + sn-glycerol 1-phosphate + H(+) [RHEA:56712]
